Carbohydrate-active enzymes of one genome, by CAZy family (locus or protein name [GenBank protein]).
Glycoside Hydrolases (GH) in 38 proteins; GlycosylTransferases (GT) in 29 proteins; Carbohydrate Esterases (CE) in 2 proteins; Carbohydrate-Binding Modules (CBM) in 5 proteins

GH1
  V4S29_02845 [XBG89039.1]
  V4S29_00565 [XBG88655.1]
  V4S29_08595 [XBG87673.1]
  V4S29_02810 [XBG89032.1]
  V4S29_00900 [XBG88716.1]
  V4S29_13040 (fragment) [XBG88482.1]
  V4S29_00585 [XBG88659.1]
GH2
  V4S29_12765 (UidA) [XBG88433.1]
GH3
  V4S29_12735 [XBG88427.1]
GH13
  V4S29_01280 (fragment) [XBG88761.1]
  V4S29_09730 (GtfA) [XBG87869.1]
  V4S29_03780 [XBG89215.1]
  V4S29_03785 [XBG89216.1]
  V4S29_12715 [XBG88424.1]
  V4S29_01285 (fragment) [XBG88762.1]
  V4S29_05540 (fragment) [XBG89518.1]
GH13+CBM20
  V4S29_01305 [XBG88766.1]
GH20
  V4S29_02805 [XBG89031.1]
GH23
  V4S29_04645 [XBG89358.1]
GH32
  V4S29_03720 [XBG89205.1]
  V4S29_06340 [XBG89665.1]
GH35
  V4S29_11595 [XBG88218.1]
GH36
  V4S29_09735 [XBG87870.1]
GH38
  V4S29_10265 (MngB) [XBG87970.1]
GH65
  V4S29_12380 [XBG88360.1]
  V4S29_02100 [XBG88913.1]
GH73
  V4S29_07505 [XBG87476.1]
  V4S29_10530 [XBG88018.1]
  V4S29_11335 [XBG89849.1]
GH73+CBM50+CBM50+CBM50+CBM50+CBM50+CBM50+CBM50
  V4S29_01350 [XBG88775.1]
GH88
  V4S29_11630 [XBG88225.1]
GH92
  V4S29_02785 [XBG89028.1]
GH125
  V4S29_02795 [XBG89030.1]
GH154
  V4S29_11605 [XBG88220.1]
GH170
  V4S29_00560 [XBG88654.1]
  V4S29_10205 [XBG87958.1]
GHnc
  V4S29_06775 [XBG89819.1]
GT2
  V4S29_04910 [XBG89408.1]
  V4S29_04980 (fragment) [XBG89421.1]
  V4S29_04965 [XBG89419.1]
  V4S29_11845 (fragment) [XBG88264.1]
  V4S29_12450 [XBG88372.1]
  V4S29_13415 [XBG88536.1]
  V4S29_04905 [XBG89407.1]
  V4S29_05050 [XBG89802.1]
  V4S29_04915 [XBG89409.1]
GT2+GT4
  V4S29_04955 [XBG89417.1]
GT4
  V4S29_10450 (fragment) [XBG88004.1]
  V4S29_10175 [XBG87952.1]
  V4S29_04960 [XBG89418.1]
  V4S29_05170 [XBG89456.1]
  V4S29_11860 (GtfA) [XBG88267.1]
  V4S29_10445 [XBG88003.1]
GT8
  V4S29_05440 [XBG89500.1]
  V4S29_11855 (GtfB) [XBG88266.1]
GT11
  V4S29_10440 [XBG88002.1]
GT28
  V4S29_03630 (MurG) [XBG89189.1]
GT35
  V4S29_05535 [XBG89809.1]
GT51
  V4S29_01915 [XBG88880.1]
  V4S29_06255 [XBG89649.1]
  V4S29_08670 [XBG87687.1]
GT101
  V4S29_11850 (fragment) [XBG88265.1]
GT119
  V4S29_11945 [XBG88282.1]
  V4S29_07370 [XBG87450.1]
GTnc
  V4S29_04975 [XBG89801.1]
CE4
  V4S29_13330 [XBG88519.1]
CE9
  V4S29_07520 (NagA) [XBG87479.1]
CBM34+GH13
  V4S29_03775 [XBG89214.1]
CBM50
  V4S29_04735 [XBG89374.1]
  V4S29_05740 [XBG89555.1]

Name of this entry: Enterococcus cecorum 66.